Protein glycosylation in Nitrosopumilus ureiphilus

Class: Protein modification. Proteins placed by automatic annotation (unreviewed entries).

Other members. Genes: C5F50_00375 (A0A7D5M3E0)
